Serine biosynthesis in Natronobacterium gregoryi SP2

Genome GCF_000230715.2 (Euryarchaeota); 3 of 4 orthologous groups present.

- SerA, Phosphoglycerate dehydrogenase (COG0111; EC 1.1.1.95): NATGR_RS08285 (WP_005578418.1, 527 aa), NATGR_RS12025 (WP_005579607.1, 321 aa), NATGR_RS16365 (WP_005576852.1, 322 aa), NATGR_RS18370 (WP_015233916.1, 323 aa)
  (2R)-3-phosphoglycerate + NAD(+) = 3-phosphooxypyruvate + NADH + H(+)
- SerB, Phosphoserine phosphatase (COG0560; EC 3.1.3.3): NATGR_RS06935 (WP_005579025.1, 214 aa)
  (1) O-phospho-L-serine + H2O = L-serine + phosphate. (2) O-phospho-D-serine + H2O = D-serine + phosphate
- GlyA, Glycine/serine hydroxymethyltransferase (COG0112; EC 2.1.2.1): NATGR_RS17595 (WP_005575800.1, 415 aa)
  (6R)-5,10-methylene-5,6,7,8-tetrahydrofolate + glycine + H2O = (6S)-5,6,7,8-tetrahydrofolate + L-serine
Not found in this genome: SerC (COG1932)
